Thiamine diphosphate biosynthesis in Jannaschia seosinensis

Class: Cofactor biosynthesis. Proteins placed by automatic annotation (unreviewed entries).

Sub-pathway: thiamine phosphate from 4-amino-2-methyl-5-diphosphomethylpyrimidine and 4-methyl-5-(2-phosphoethyl)-thiazole
Step 1 of 1: thiamine phosphate synthase (EC 2.5.1.3). Genes: thiE_1 (JSE7799_03297, A0A0M7BFJ3)
  2-[(2R,5Z)-2-carboxy-4-methylthiazol-5(2H)-ylidene]ethyl phosphate + 4-amino-2-methyl-5-(diphosphooxymethyl)pyrimidine + 2 H(+) = thiamine phosphate + CO2 + diphosphate [RHEA:47844]
  2-(2-carboxy-4-methylthiazol-5-yl)ethyl phosphate + 4-amino-2-methyl-5-(diphosphooxymethyl)pyrimidine + 2 H(+) = thiamine phosphate + CO2 + diphosphate [RHEA:47848]
  4-methyl-5-(2-phosphooxyethyl)-thiazole + 4-amino-2-methyl-5-(diphosphooxymethyl)pyrimidine + H(+) = thiamine phosphate + diphosphate [RHEA:22328]

Not placed at a step:
Member: thiazole synthase (EC 2.8.1.10). Genes: thiG (JSE7799_03298, A0A0M7BF74)
  [ThiS sulfur-carrier protein]-C-terminal-Gly-aminoethanethioate + 2-iminoacetate + 1-deoxy-D-xylulose 5-phosphate = [ThiS sulfur-carrier protein]-C-terminal Gly-Gly + 2-[(2R,5Z)-2-carboxy-4-methylthiazol-5(2H)-ylidene]ethyl phosphate + 2 H2O + H(+) [RHEA:26297]
Member: aminopyrimidine aminohydrolase (EC 3.5.99.2). Genes: tenA (JSE7799_03294, A0A0M7BEE1)
  4-amino-5-aminomethyl-2-methylpyrimidine + H2O = 4-amino-5-hydroxymethyl-2-methylpyrimidine + NH4(+) [RHEA:31799]
  thiamine + H2O = 5-(2-hydroxyethyl)-4-methylthiazole + 4-amino-5-hydroxymethyl-2-methylpyrimidine + H(+) [RHEA:17509]
Other members. Genes: thiD (JSE7799_03301, A0A0M7BGU2)
